L-leucine degradation in Balaenoptera physalus

Class: Amino-acid degradation. Proteins placed by automatic annotation (unreviewed entries).

Sub-pathway: (S)-3-hydroxy-3-methylglutaryl-CoA from 3-isovaleryl-CoA
Step 1 of 3: isovaleryl-CoA dehydrogenase (EC 1.3.8.4); short-chain acyl-CoA dehydrogenase (EC 1.3.8.1). Genes: E2I00_001150 (A0A6A1Q7U6)
  3-methylbutanoyl-CoA + oxidized [electron-transfer flavoprotein] + H(+) = 3-methylbut-2-enoyl-CoA + reduced [electron-transfer flavoprotein] [RHEA:12276]
  hexanoyl-CoA + oxidized [electron-transfer flavoprotein] + H(+) = (2E)-hexenoyl-CoA + reduced [electron-transfer flavoprotein] [RHEA:43464]
  butanoyl-CoA + oxidized [electron-transfer flavoprotein] + H(+) = (2E)-butenoyl-CoA + reduced [electron-transfer flavoprotein] [RHEA:24004]
  pentanoyl-CoA + oxidized [electron-transfer flavoprotein] + H(+) = (2E)-pentenoyl-CoA + reduced [electron-transfer flavoprotein] [RHEA:43456]
